Intracellular auxin transport

Organism: Asparagus officinalis
Source: Plant Reactome R-AOF-8868949; GO: obsolete auxin homeostasis (GO:0010252)

Inferred computationally, by protein orthology, from the curated rice pathway; names of forms and residue numbers follow that pathway's proteins.

Parent pathway: Auxin transport

Steps (the source gives no order):

1. PIN LIKES mediated auxin transport from endoplasmic reticulum to cytosol
Equation: IAA [endoplasmic reticulum lumen] -> IAA [cytosol]
Catalyst: PILS homolog auxin transporter [endoplasmic reticulum membrane], auxin transmembrane transporter activity
Where:
  IAA = indole-3-acetic acid
  PILS homolog auxin transporter = any of LOC109843597, Homologues of PILS2, LOC109848769, LOC109849631
  Homologues of PILS2 = any of LOC109839622, LOC109845262, LOC109829075

2. IAA transport from vacuolar lumen to cytoplasm: WAT1 mediated
Equation: IAA [plant-type vacuole lumen] -> IAA [cytosol]
Catalyst: A4U43_C01F6660 [plant-type vacuole membrane], auxin transmembrane transporter activity

Participating genes (7): A4U43_C01F6660, LOC109829075, LOC109839622, LOC109843597, LOC109845262, LOC109848769, LOC109849631